Tricarboxylic acid cycle in Pararcticibacter amylolyticus

Class: Carbohydrate metabolism. Proteins placed by automatic annotation (unreviewed entries).

Sub-pathway: (S)-malate from fumarate
Step 1 of 1: fumarate hydratase (EC 4.2.1.2). Genes: fumC (DDR33_01315, A0A2U2PMA3)
  (S)-malate = fumarate + H2O [RHEA:12460]

Sub-pathway: oxaloacetate from (S)-malate (quinone route)
Step 1 of 1: malate dehydrogenase (quinone) (EC 1.1.5.4). Genes: mqo (DDR33_03375, A0A2U2PLC8)
  (S)-malate + a quinone = a quinol + oxaloacetate [RHEA:46012]

Sub-pathway: isocitrate from oxaloacetate
Step 1 of 2: citrate synthase (unknown stereospecificity) (EC 2.3.3.16); citrate (Si)-synthase (EC 2.3.3.1). Genes: gltA (DDR33_03890, A0A2U2PLK3)
  oxaloacetate + acetyl-CoA + H2O = citrate + CoA + H(+) [RHEA:16845]
Step 2 of 2: aconitate hydratase (EC 4.2.1.3). Genes: DDR33_22410 (A0A2U2PAP6)
  citrate = D-threo-isocitrate [RHEA:10336]

Sub-pathway: succinate from succinyl-CoA (ligase route)
Step 1 of 1: succinate--CoA ligase (ADP-forming) (EC 6.2.1.5); succinate--CoA ligase (GDP-forming) (EC 6.2.1.4). Genes: sucD (DDR33_22390, A0A2U2PAP2)
  succinate + ATP + CoA = succinyl-CoA + ADP + phosphate [RHEA:17661]
  GTP + succinate + CoA = succinyl-CoA + GDP + phosphate [RHEA:22120]
